One subsystem of AGORA2 Alistipes onderdonkii ERR1022348, a genome-scale metabolic model of Alistipes onderdonkii ERR1022348, version 2.01: 10 reactions and 7 genes.

1. acyl-carrier protein synthase, EC 2.7.8.7
   apoprotein + CoA => acyl carrier protein + H+ + adenosine 3,5-bismonophosphate(4-)  (cytosol)

2. 3-methyl-2-oxobutanoate hydroxymethyltransferase, EC 2.1.2.11
   3-methyl-2-oxobutanoate + H2O + 5,10-Methylenetetrahydrofolate => 2-Dehydropantoate + 5,6,7,8-Tetrahydrofolate  (cytosol)
   Genes: ERR1022348.contigs.RAST.CDS.2873

3. 2 dehydropantoate 2 reductase, EC 1.1.1.169
   2-Dehydropantoate + H+ + NADPH <=> NADP+ + (R)-Pantoate  (cytosol)
   Genes: ERR1022348.contigs.RAST.CDS.1040

4. pantothenate synthase, EC 6.3.2.1
   beta-alanine + ATP + (R)-Pantoate => AMP + H+ + (R)-Pantothenate + Diphosphate  (cytosol)
   Genes: ERR1022348.contigs.RAST.CDS.2634

5. Pantothenate Kinase, EC 2.7.1.33
   ATP + (R)-Pantothenate => D-4-Phosphopantothenate + ADP + H+  (cytosol)
   Genes: ERR1022348.contigs.RAST.CDS.2683

6. Phosphopantothenate-Cysteine Ligase, EC 6.3.2.-, 6.3.2.5
   D-4-Phosphopantothenate + ATP + L-cysteine => N-((R)-4-Phosphopantothenoyl)-L-cysteine + AMP + H+ + Diphosphate  (cytosol)
   Genes: ERR1022348.contigs.RAST.CDS.1682

7. Phosphopantothenoylcysteine Decarboxylase, EC 4.1.1.36
   N-((R)-4-Phosphopantothenoyl)-L-cysteine + H+ => CO2 + Pantetheine 4-phosphate  (cytosol)
   Genes: ERR1022348.contigs.RAST.CDS.1682 and ERR1022348.contigs.RAST.CDS.1682

8. Phosphopantetheine Adenylyltransferase (Ec 2.7.7.3)
   ATP + H+ + Pantetheine 4-phosphate => Dephospho-CoA + Diphosphate  (cytosol)
   Genes: ERR1022348.contigs.RAST.CDS.1206

9. Dephospho Coenzyme A Kinase, EC 2.7.1.24
   ATP + Dephospho-CoA => ADP + CoA + H+  (cytosol)
   Genes: ERR1022348.contigs.RAST.CDS.444

10. (R)-4-Phosphopantothenate:L-Cysteine Ligase Ec:6.3.2.5
   D-4-Phosphopantothenate + CTP + L-cysteine => N-((R)-4-Phosphopantothenoyl)-L-cysteine + CMP + H+ + Diphosphate  (cytosol)
   Genes: ERR1022348.contigs.RAST.CDS.1682

Subsystem: CoA synthesis